L-serine biosynthesis in Polynucleobacter hirudinilacicola

Class: Amino-acid biosynthesis. Proteins placed by automatic annotation (unreviewed entries).

Sub-pathway: L-serine from 3-phospho-D-glycerate
Step 2 of 3: phosphoserine transaminase (EC 2.6.1.52). Genes: serC (B6A14_04450, A0A210RVP5)
  O-phospho-L-serine + 2-oxoglutarate = 3-phosphooxypyruvate + L-glutamate [RHEA:14329]
  4-(phosphooxy)-L-threonine + 2-oxoglutarate = (R)-3-hydroxy-2-oxo-4-phosphooxybutanoate + L-glutamate [RHEA:16573]
Step 3 of 3: phosphoserine phosphatase (EC 3.1.3.3). Genes: B6A14_08045 (A0A210RXK0)
  O-phospho-L-serine + H2O = L-serine + phosphate [RHEA:21208]
  O-phospho-D-serine + H2O = D-serine + phosphate [RHEA:24873]
